EMBL GEMs Sulfitobacter marinus DSM 23422: Arginine and proline metabolism
Organism: Sulfitobacter marinus DSM 23422
36 reactions and 33 genes.
The model file names no subsystems; reactions are grouped by the subsystem or pathway that their identifiers have in BiGG, VMH, KEGG or MetaCyc, so a group may be only a fragment of its pathway.

1. Acetylornithine deacetylase (ACODA), EC 3.5.1.16
   N2-Acetyl-L-ornithine + H2O -> Acetate + Ornithine  (cytosol)
   Genes: WP_093916379.1

2. Ornithine carbamoyltransferase (OCBT), EC 2.1.3.3
   Carbamoyl phosphate + Ornithine <-> L-Citrulline + H+ + Phosphate  (cytosol)
   Genes: WP_093916883.1 or WP_093917381.1

3. Argininosuccinate synthase (ARGSS), EC 6.3.4.5
   L-Aspartate + ATP + L-Citrulline -> AMP + N(omega)-(L-Arginino)succinate + H+ + Diphosphate  (cytosol)
   Genes: WP_093916297.1

4. Argininosuccinate lyase (ARGSL), EC 4.3.2.1
   N(omega)-(L-Arginino)succinate <-> L-Arginine + Fumarate  (cytosol)
   Genes: WP_093916755.1

5. Arginine decarboxylase (ARGDC), EC 4.1.1.19
   L-Arginine + H+ -> Agmatine + CO2  (cytosol)
   Genes: WP_093916213.1

6. Agmatinase (AGMT), EC 3.5.3.11
   Agmatine + H2O -> Putrescine + Urea  (cytosol)
   Genes: WP_093914852.1 or WP_093915029.1

7. Putrescine Transaminase (PTRCTA), EC 2.6.1.82
   2-Oxoglutarate + Putrescine -> 4-Aminobutanal + L-Glutamate  (cytosol)

8. Aminobutyraldehyde dehydrogenase (ABUTD), EC 1.2.1.3
   4-Aminobutanal + H2O + NAD+ -> 4-Aminobutanoate + 2 H+ + NADH  (cytosol)
   Genes: WP_093916548.1

9. 4-aminobutyrate transaminase (ABTA), EC 2.6.1.19
   4-Aminobutanoate + 2-Oxoglutarate -> L-Glutamate + Succinic semialdehyde  (cytosol)
   Genes: WP_093916590.1

10. N-acetylglutamate synthase (ACGS), EC 2.3.1.1
   Acetyl-CoA + L-Glutamate -> N-Acetyl-L-glutamate + CoA + H+  (cytosol)
   Genes: WP_093916326.1

11. Acetylglutamate kinase (ACGK), EC 2.7.2.8
   N-Acetyl-L-glutamate + ATP -> N-Acetyl-L-glutamyl 5-phosphate + ADP  (cytosol)
   Genes: WP_093917667.1

12. N-acetyl-g-glutamyl-phosphate reductase (AGPR), EC 1.2.1.38
   N-Acetyl-L-glutamate 5-semialdehyde + NADP+ + Phosphate <-> N-Acetyl-L-glutamyl 5-phosphate + H+ + NADPH  (cytosol)

13. Acetylornithine transaminase (ACOTA), EC 2.6.1.11
   N2-Acetyl-L-ornithine + 2-Oxoglutarate <-> N-Acetyl-L-glutamate 5-semialdehyde + L-Glutamate  (cytosol)
   Genes: WP_093917077.1

14. N-acetylornithine deacetylase (NACODA)
   N-Acetyl-L-glutamate 5-semialdehyde + H2O -> Acetate + L-Glutamate 5-semialdehyde  (cytosol)
   Genes: WP_093916379.1

15. L-glutamate 5-semialdehyde dehydratase (spontaneous) (G5SADs)
   L-Glutamate 5-semialdehyde -> 1-Pyrroline-5-carboxylate + H+ + H2O  (cytosol)
   Genes: none (spontaneous)

16. 1-pyrroline-5-carboxylate dehydrogenase (P5CD), EC 1.5.1.12
   1-Pyrroline-5-carboxylate + 2 H2O + NAD+ -> L-Glutamate + H+ + NADH  (cytosol)
   Genes: WP_093915699.1

17. Glutamate 5-kinase (GLU5K), EC 2.7.2.11
   ATP + L-Glutamate -> ADP + L-Glutamate 5-phosphate  (cytosol)
   Genes: WP_093915058.1 or WP_093916073.1

18. Glutamate-5-semialdehyde dehydrogenase (G5SD), EC 1.2.1.41
   L-Glutamate 5-phosphate + H+ + NADPH -> L-Glutamate 5-semialdehyde + NADP+ + Phosphate  (cytosol)
   Genes: WP_093915059.1

19. Pyrroline-5-carboxylate reductase (P5CR), EC 1.5.1.2
   1-Pyrroline-5-carboxylate + 2 H+ + NADPH -> NADP+ + L-Proline  (cytosol)
   Genes: WP_093916057.1

20. Proline dehydrogenase (PROD2), EC 1.5.99.8
   FAD + L-Proline -> 1-Pyrroline-5-carboxylate + FADH2 + H+  (cytosol)
   Genes: WP_093915699.1

21. Succinate-semialdehyde dehydrogenase (NAD) (SSALx), EC 1.2.1.24
   H2O + NAD+ + Succinic semialdehyde -> 2 H+ + NADH + Succinate  (cytosol)
   Genes: WP_093914667.1 or WP_093915297.1 or WP_093917181.1

22. Succinate-semialdehyde dehydrogenase (NADP) (SSALy), EC 1.2.1.79
   H2O + NADP+ + Succinic semialdehyde -> 2 H+ + NADPH + Succinate  (cytosol)
   Genes: WP_093914667.1 or WP_093916529.1 or WP_093917181.1

23. L Arginine pyruvate transaminase (ARUH), EC 2.6.1.84
   L-Arginine + Pyruvate <-> L-Alanine + 2-Oxoarginine  (cytosol)
   Genes: WP_093915224.1

24. Oxoarginine decarboxylase (OARGDC), EC 4.1.1.75
   H+ + 2-Oxoarginine -> CO2 + 4-Guanidinobutanal  (cytosol)
   Genes: WP_093915853.1

25. 4 Guanidinobutanoate (GDBTALDH), EC 1.2.1.54
   H2O + NAD+ + 4-Guanidinobutanal -> 2 H+ + NADH + 4 Guanidinobutanoate  (cytosol)

26. 4-Guanidinobutanoate amidinohydrolase (GUDBUTNAH), EC 3.5.3.7
   H2O + 4 Guanidinobutanoate -> 4-Aminobutanoate + Urea  (cytosol)
   Genes: WP_093915410.1

27. Arginine succinyltransferase (AST), EC 2.3.1.109
   L-Arginine + Succinyl-CoA -> CoA + H+ + N2-Succinyl-L-arginine  (cytosol)

28. Succinylarginine dihydrolase (SADH), EC 3.5.3.23
   2 H+ + 2 H2O + N2-Succinyl-L-arginine -> CO2 + 2 Ammonium + N2-Succinyl-L-ornithine  (cytosol)
   Genes: WP_093917077.1

29. Succinylornithine transaminase (SOTA), EC 2.6.1.81
   2-Oxoglutarate + N2-Succinyl-L-ornithine -> L-Glutamate + N2-Succinyl-L-glutamate 5-semialdehyde  (cytosol)
   Genes: WP_093917077.1

30. Succinylglutamic semialdehyde dehydrogenase (SGSAD), EC 1.2.1.71
   H2O + NAD+ + N2-Succinyl-L-glutamate 5-semialdehyde -> 2 H+ + NADH + N2-Succinyl-L-glutamate  (cytosol)

31. Succinylglutamate desuccinylase (SGDS), EC 3.5.1.96
   H2O + N2-Succinyl-L-glutamate -> L-Glutamate + Succinate  (cytosol)

32. Ornithine cyclodeaminase (ORNCD), EC 4.3.1.12
   Ornithine -> Ammonium + L-Proline  (cytosol)
   Genes: WP_093914925.1 or WP_093916461.1

33. Ornithine Decarboxylase (ORNDC), EC 4.1.1.17
   H+ + Ornithine -> CO2 + Putrescine  (cytosol)
   Genes: WP_093916671.1

34. Ornithine transaminase (ORNTA), EC 2.6.1.13
   2-Oxoglutarate + Ornithine -> L-Glutamate + L-Glutamate 5-semialdehyde  (cytosol)
   Genes: WP_093917077.1

35. Aminopeptidase (pro-gly) (AMPTASEPG)
   H2O + L-Prolinylglycine -> Glycine + L-Proline  (cytosol)
   Genes: WP_093915412.1 or WP_093915915.1 or WP_093916625.1

36. Carbamoyl-phosphate synthase (glutamine-hydrolysing) (CBPS), EC 6.3.5.5
   2 ATP + L-Glutamine + H2O + Bicarbonate -> 2 ADP + Carbamoyl phosphate + L-Glutamate + 2 H+ + Phosphate  (cytosol)
   Genes: WP_093915579.1 or WP_093915870.1 or (WP_093915579.1 and WP_093915870.1)